# Porphyrin metabolism - Muribaculum gordoncarteri
KEGG pathway mgod00860
Organism: Muribaculum gordoncarteri (Prokaryotes > Bacteria > Bacteroidota > Muribaculum)
Genes are placed on KEGG's reference pathway by orthology. The organism may not use every step.
Class: Metabolism > Metabolism of cofactors and vitamins

Porphyrins are a group of chemical compounds with the backbone ring structure consisting of four linked pyrrole units. Metal complexes of porphyrins, as well as those of corrinoids with the one-carbon shorter ring structure, play important biological roles. They include iron-containing heme, magnesium-containing chlorophyll, nickel-containing coenzyme F430 and cobalt-containing cobamide (such as vitamin B12 coenzyme) as shown in this map.

Cobalamin biosynthesis, cobyrinate a,c-diamide => cobalamin (module M00122, partly present):
Step 1: Cob(II)yrinate a,c diamide => Adenosyl cobyrinate a,c diamide. 2 ATP + 2 Cob(II)yrinate a,c diamide + [Reduced NADPH---hemoprotein reductase] <=> 2 Triphosphate + 2 Adenosyl cobyrinate a,c diamide + [Oxidized NADPH---hemoprotein reductase] (R12184, EC 2.5.1.17). Catalysed by cob(I)alamin adenosyltransferase: E7746_12560.
Step 2: Adenosyl cobyrinate a,c diamide => Adenosyl cobyrinate hexaamide. Reaction R05225. No gene is listed for this step.
Step 3: Adenosyl cobyrinate hexaamide => Adenosyl cobinamide. Reaction R07302. No gene is listed for this step.
Step 4: Adenosyl cobinamide => Adenosyl cobinamide phosphate. Adenosyl cobinamide + ATP <=> Adenosyl cobinamide phosphate + ADP (R05221, EC 2.7.1.156). Catalysed by adenosylcobinamide kinase / adenosylcobinamide-phosphate guanylyltransferase: cobU (E7746_11690). Alternatively: Adenosyl cobinamide + GTP <=> Adenosyl cobinamide phosphate + GDP (R06558, EC 2.7.1.156). Catalysed by adenosylcobinamide kinase / adenosylcobinamide-phosphate guanylyltransferase: cobU.
Step 5: Adenosyl cobinamide phosphate => Adenosine-GDP-cobinamide. Adenosyl cobinamide phosphate + GTP <=> Adenosine-GDP-cobinamide + Diphosphate (R05222, EC 2.7.7.62). Catalysed by adenosylcobinamide kinase / adenosylcobinamide-phosphate guanylyltransferase: cobU.
Step 6: New starting compound: Dimethylbenzimidazole => N1-(5-Phospho-alpha-D-ribosyl)-5,6-dimethylbenzimidazole. Nicotinate D-ribonucleotide + Dimethylbenzimidazole <=> Nicotinate + N1-(5-Phospho-alpha-D-ribosyl)-5,6-dimethylbenzimidazole + H+ (R04148, EC 2.4.2.21). Catalysed by nicotinate-nucleotide--dimethylbenzimidazole phosphoribosyltransferase: cobT (E7746_11695).
Step 7: N1-(5-Phospho-alpha-D-ribosyl)-5,6-dimethylbenzimidazole => alpha-Ribazole. N1-(5-Phospho-alpha-D-ribosyl)-5,6-dimethylbenzimidazole + H2O <=> alpha-Ribazole + Orthophosphate (R04594, EC 3.1.3.73). Catalysed by alpha-ribazole phosphatase: cobC (E7746_11705).
Step 8: Adenosine-GDP-cobinamide + alpha-Ribazole => Cobamide coenzyme. Cobamide coenzyme + GMP <=> Adenosine-GDP-cobinamide + alpha-Ribazole (R05223, EC 2.7.8.26). Catalysed by adenosylcobinamide-GDP ribazoletransferase: cobS (E7746_11700).

Further reactions:
* L-Glutamate => L-Glutamyl-tRNA(Glu). tRNA(Glu) + L-Glutamate + ATP <=> L-Glutamyl-tRNA(Glu) + Diphosphate + AMP (R05578, EC 6.1.1.17). Catalysed by glutamyl-tRNA synthetase: E7746_10540.
* Hydroxymethylbilane => Uroporphyrinogen III. Hydroxymethylbilane <=> Uroporphyrinogen III + H2O (R03165, EC 4.2.1.75). Catalysed by uroporphyrinogen-III synthase: E7746_13155.
* Cob(I)yrinate a,c diamide => Adenosyl cobyrinate a,c diamide. Cob(I)yrinate a,c diamide + ATP <=> Adenosyl cobyrinate a,c diamide + Triphosphate (R05220, EC 2.5.1.17). Catalysed by cob(I)alamin adenosyltransferase: E7746_12560.
* Cob(I)alamin => Cobamide coenzyme. ATP + Cob(I)alamin <=> Triphosphate + Cobamide coenzyme (R01492, EC 2.5.1.17). Catalysed by cob(I)alamin adenosyltransferase: E7746_12560.
* Cobinamide => Adenosyl cobinamide. ATP + Cobinamide <=> Triphosphate + Adenosyl cobinamide (R07268, EC 2.5.1.17). Catalysed by cob(I)alamin adenosyltransferase: E7746_12560.
